A KEGG organism pathway
Organism: Paraburkholderia sp. SOS3 (Prokaryotes > Bacteria > Betaproteobacteria > Paraburkholderia)
Projected from a reference pathway through KEGG orthologs, so not all of it need apply to this organism.
Only part of this genome's gene assignments is listed here.

Reactions:
Chorismate => Anthranilate. Chorismate + L-Glutamine <=> Anthranilate + Pyruvate + L-Glutamate (R00986, EC 4.1.3.27). Catalysed by anthranilate synthase component I: BTO02_18465; anthranilate synthase component II: BTO02_18470.

This pathway is Phenazine biosynthesis - Paraburkholderia sp. SOS3.
KEGG pathway para00405
Class: Metabolism > Biosynthesis of other secondary metabolites
